A KEGG organism pathway
Organism: Cyclopterus lumpus (lumpfish) (Eukaryotes > Animals > Fishes > other Teleostei)
Derived from the reference map by orthology, which does not show that the pathway is active here.

Genes
- dag1 (117731148): dystroglycan 1 [K06265]
- 117733396: dystroglycan 1 [K06265]
- tfr1a (117745991): transferrin receptor [K06503]
- tfr1b (117749428): transferrin receptor [K06503]
- lamp2 (117737080): lysosome-associated membrane glycoprotein 2 isoform X1 [K06528]
- lamp1a (117747688): lysosome-associated membrane glycoprotein 1a isoform X1 [K06528]
- lamp1b (117750876): lysosome-associated membrane glycoprotein 1b isoform X1 [K06528]
- 117735721: CD209 antigen-like [K06563]
- 117746116: neuropilin-2-like [K06819]
- 117750038: neuropilin-2-like isoform X1 [K06819]
- 117730244: myosin-10-like isoform X1 [K10352]
- 117734611: myosin-9-like isoform X1 [K10352]
- 117734855: myosin-10-like [K10352]
- 117735279: myosin-9-like [K10352]
- 117739443: LOW QUALITY PROTEIN: myosin-11-like [K10352]
- pcdh20 (117727024): protocadherin-20 [K16498]
- 117727307: protocadherin-9 [K16498]
- pcdh7a (117732090): LOW QUALITY PROTEIN: protocadherin-7 [K16498]
- pcdh20l (117737529): LOW QUALITY PROTEIN: protocadherin-20 [K16498]
- pcdh11 (117737568): protocadherin-11 X-linked isoform X1 [K16498]
- 117737853: protocadherin-1-like isoform X1 [K16498]
- pcdh1a (117742962): protocadherin-1 [K16498]
- pcdh7b (117748133): protocadherin-7b [K16498]

Name of this pathway: Virion - Lassa virus and SFTS virus - Cyclopterus lumpus (lumpfish)
KEGG pathway clum03273
Class: Genetic Information Processing > Information processing in viruses
